Heme biosynthesis in Sulfolobus acidocaldarius DSM 639

Genome GCF_000012285.1 (Crenarchaeota); 7 of 14 orthologous groups present.

- GlnS, Glutamyl-tRNA synthetase (COG0008; EC 6.1.1.17): SACI_RS07250 (WP_011278340.1, 567 aa)
- HemA, Glutamyl-tRNA reductase (COG0373; EC 1.2.1.70): SACI_RS03720 (WP_011277652.1, 414 aa)
- HemL, Glutamate-1-semialdehyde aminotransferase (COG0001; EC 5.4.3.8): SACI_RS03730 (WP_011277654.1, 420 aa)
- HemB, Delta-aminolevulinic acid dehydratase (porphobilinogen synthase) (COG0113; EC 4.2.1.24): SACI_RS03725 (WP_011277653.1, 336 aa)
- HemC, Porphobilinogen deaminase (COG0181; EC 2.5.1.61): SACI_RS03735 (WP_011277655.1, 296 aa)
- HemD, Uroporphyrinogen-III synthase (COG1587; EC 4.2.1.75): SACI_RS03740 (WP_230937971.1, 189 aa)
- CysG2, Siroheme synthase (precorrin-2 oxidase/ferrochelatase domain) (COG1648; EC 1.3.1.76): SACI_RS03715 (WP_015385495.1, 220 aa)
Not found in this genome: HemE (COG0407), HemF (COG0408), HemN (COG0635), FldA (COG0716), HemY (COG1232), HemJ (COG1981), HemH (COG0276)
